Organism: Massariosphaeria phaeospora. Proteins placed by automatic annotation (unreviewed entries).

Sub-pathway: NAD(+) from deamido-NAD(+) (L-Gln route)
Step 1 of 1: NAD(+) synthase (glutamine-hydrolyzing) (EC 6.3.5.1). Genes: BDV95DRAFT_337099 (A0A7C8MC90)
  deamido-NAD(+) + L-glutamine + ATP + H2O = L-glutamate + AMP + diphosphate + NAD(+) + H(+) [RHEA:24384]

Sub-pathway: nicotinate D-ribonucleotide from nicotinate
Step 1 of 1: nicotinate phosphoribosyltransferase (EC 6.3.4.21). Genes: BDV95DRAFT_501586 (A0A7C8I117)
  5-phospho-alpha-D-ribose 1-diphosphate + nicotinate + ATP + H2O = nicotinate beta-D-ribonucleotide + ADP + phosphate + diphosphate [RHEA:36163]

Sub-pathway: quinolinate from L-kynurenine
Step 1 of 3: kynurenine 3-monooxygenase (EC 1.14.13.9). Genes: BNA4 (BDV95DRAFT_481878, A0A7C8IGL1)
  L-kynurenine + NADPH + O2 + H(+) = 3-hydroxy-L-kynurenine + NADP(+) + H2O [RHEA:20545]
Step 2 of 3: kynureninase (EC 3.7.1.3). Genes: BNA5 (BDV95DRAFT_570925, A0A7C8M6F7)
  3-hydroxy-L-kynurenine + H2O = 3-hydroxyanthranilate + L-alanine + H(+) [RHEA:25143]
  L-kynurenine + H2O = anthranilate + L-alanine + H(+) [RHEA:16813]
Step 3 of 3: 3-hydroxyanthranilate 3,4-dioxygenase (EC 1.13.11.6). Genes: BNA1 (BDV95DRAFT_498027, A0A7C8I2S5)
  3-hydroxyanthranilate + O2 = (2Z,4Z)-2-amino-3-carboxymuconate 6-semialdehyde [RHEA:17953]

Sub-pathway: nicotinate D-ribonucleotide from quinolinate
Step 1 of 1: nicotinate-nucleotide diphosphorylase (carboxylating) (EC 2.4.2.19). Genes: BDV95DRAFT_578492 (A0A7C8M3I8)
  nicotinate beta-D-ribonucleotide + CO2 + diphosphate = quinolinate + 5-phospho-alpha-D-ribose 1-diphosphate + 2 H(+) [RHEA:12733]

Pathway: NAD(+) biosynthesis (cofactor biosynthesis) in Massariosphaeria phaeospora.
